Hopanoid biosynthesis in Planktothrix rubescens CCAP 1459/22

Class: Secondary metabolite biosynthesis. Proteins placed by automatic annotation (unreviewed entries).

Other members. Genes: shc (PLAN_70014, A0A6J7ZSV0)
